Protein translocation > endoplasmic reticulum > co-translational insertion system > Sec61 subcomplex > subunit alpha
Schrenkiella parvula, MapMan bin assignment (PLAZA 5.0)

Identifier: 23.3.1.3.1
Parent bin: Protein translocation > endoplasmic reticulum > co-translational insertion system > Sec61 subcomplex

Genes assigned to this bin (2):
- Sp1g25250
- Sp4g16530
